Coenzyme metabolism > prenylquinone biosynthesis > accessory protein activities
Medicago truncatula, MapMan bin assignment (PLAZA 5.0)

Identifier: 7.8.5
Parent bin: Coenzyme metabolism > prenylquinone biosynthesis
Child terms with annotated genes: Coenzyme metabolism > prenylquinone biosynthesis > accessory protein activities > accessory protein (COQ4) (3); Coenzyme metabolism > prenylquinone biosynthesis > accessory protein activities > ABC1-type kinase (COQ8) (1); Coenzyme metabolism > prenylquinone biosynthesis > accessory protein activities > accessory protein (COQ9) (1)

Coenzyme metabolism > prenylquinone biosynthesis > accessory protein activities > accessory protein (COQ4) (3):
Medtr4g094990, Medtr4g094998, Medtr7g095060

Coenzyme metabolism > prenylquinone biosynthesis > accessory protein activities > ABC1-type kinase (COQ8) (1):
Medtr1g085610

Coenzyme metabolism > prenylquinone biosynthesis > accessory protein activities > accessory protein (COQ9) (1):
Medtr4g125000
